Organism: Legionella steelei. Proteins placed by automatic annotation (unreviewed entries).

Member: ribonucleoside-diphosphate reductase (EC 1.17.4.1). Genes: Lste_1179 (A0A0W0ZFU2), rir1 (Lste_1180, A0A0W0ZGN9)
  a 2'-deoxyribonucleoside 5'-diphosphate + [thioredoxin]-disulfide + H2O = a ribonucleoside 5'-diphosphate + [thioredoxin]-dithiol [RHEA:23252]

Pathway: DNA replication (genetic information processing) in Legionella steelei.
